KBase model GCF_000327485.1: One carbon pool by folate
Organism: Methanoregula formicica SMSP
5 reactions and 2 genes.
The model file names no subsystems; reactions are grouped by the subsystem or pathway that their identifiers have in BiGG, VMH, KEGG or MetaCyc, so a group may be only a fragment of its pathway.

1. 5,10-methylenetetrahydrofolate:NADP+ oxidoreductase, EC 1.5.1.5
   NADP + 5-10-Methylenetetrahydrofolate <=> NADPH + 5-10-Methenyltetrahydrofolate  (cytosol)
   Genes: folD [METFOR_RS02650]

2. 5,10-Methenyltetrahydrofolate 5-hydrolase(decyclizing), EC 3.5.4.9
   H2O + 5-10-Methenyltetrahydrofolate <=> H+ + 10-Formyltetrahydrofolate  (cytosol)
   Genes: folD [METFOR_RS02650]

3. 5-Formyltetrahydrofolate cyclo-ligase (ADP-forming), EC 6.3.3.2
   ATP + 5-Formyltetrahydrofolate => ADP + Phosphate + 5-10-Methenyltetrahydrofolate  (cytosol)
   Genes: METFOR_RS09650

4. 5,6,7,8-Tetrahydrofolate:NADP+ oxidoreductase, EC 1.5.1.3
   NADPH + H+ + Dihydrofolate => NADP + Tetrahydrofolate  (cytosol)

5. 5-methyltetrahydrofolate:NADP+ oxidoreductase, EC 1.5.1.20
   NADPH + H+ + 5-10-Methylenetetrahydrofolate => NADP + 5-Methyltetrahydrofolate  (cytosol)